# alpha-Linolenic acid metabolism - Aeromonas allosaccharophila
KEGG pathway aall00592
Organism: Aeromonas allosaccharophila (Prokaryotes > Bacteria > other Gammaproteobacteria > Aeromonas)
Derived from the reference map by orthology, which does not show that the pathway is active here.
Class: Metabolism > Lipid metabolism

## Reactions
* 3-Oxo-OPC8-CoA => OPC6-CoA. OPC6-CoA + Acetyl-CoA <=> CoA + 3-Oxo-OPC8-CoA (R07891, EC 2.3.1.16). Catalysed by acetyl-CoA acyltransferase: fadI (I6G90_05450), fadA (I6G90_16345).
* 3-Oxo-OPC6-CoA => OPC4-CoA. OPC4-CoA + Acetyl-CoA <=> CoA + 3-Oxo-OPC6-CoA (R07895, EC 2.3.1.16). Catalysed by acetyl-CoA acyltransferase: fadI, fadA.
* 3-Oxo-OPC4-CoA => (+)-7-Isojasmonic acid CoA. (+)-7-Isojasmonic acid CoA + Acetyl-CoA <=> CoA + 3-Oxo-OPC4-CoA (R07899, EC 2.3.1.16). Catalysed by acetyl-CoA acyltransferase: fadI, fadA.
